Glutathione biosynthesis in Rahnella woolbedingensis

Class: Sulfur metabolism. Proteins placed by automatic annotation (unreviewed entries).

Sub-pathway: glutathione from L-cysteine and L-glutamate
Step 1 of 2: glutamate--cysteine ligase (EC 6.3.2.2). Genes: gshA (D6C13_19135, A0A419N546)
  L-cysteine + L-glutamate + ATP = gamma-L-glutamyl-L-cysteine + ADP + phosphate + H(+) [RHEA:13285]
Step 2 of 2: glutathione synthase (EC 6.3.2.3). Genes: gshB (D6C13_17890, A0A419N5Q5)
  gamma-L-glutamyl-L-cysteine + glycine + ATP = glutathione + ADP + phosphate + H(+) [RHEA:13557]
